XMP biosynthesis via salvage pathway in Companilactobacillus kimchiensis

Class: Purine metabolism. Proteins placed by automatic annotation (unreviewed entries).

Sub-pathway: XMP from xanthine
Step 1 of 1: xanthine phosphoribosyltransferase (EC 2.4.2.22). Genes: xpt (IV57_GL001550, A0A0R2LF49)
  XMP + diphosphate = xanthine + 5-phospho-alpha-D-ribose 1-diphosphate [RHEA:10800]
